# Mmp20
Organism: Mus musculus (translated from human by orthology)
Modification: cleavage
Protein name: Matrix metalloproteinase-20

Substrates and sites (the sources may list a subunit or partner of the modifying enzyme):
1. Acan: Asn360 [SIGNOR; PMID 10922468]